MapMan bin: Protein translocation > mitochondrion > outer mitochondrion membrane TOM translocation system > regulatory component Tom6
Species: Oryza sativa Japonica Group
Database: MapMan bin assignment (MapMan store resource 541)
Identifier: 23.2.1.6
Parent bin: Protein translocation > mitochondrion > outer mitochondrion membrane TOM translocation system

Genes assigned to this bin (1):
- LOC9270708 (mitochondrial import receptor subunit TOM6 homolog)
